Carbohydrate-active enzymes of one genome, by CAZy family (locus or protein name [GenBank protein]).
Glycoside Hydrolases (GH) in 55 proteins; GlycosylTransferases (GT) in 45 proteins; Polysaccharide Lyases (PL) in 8 proteins; Carbohydrate Esterases (CE) in 2 proteins; Auxiliary Activitys (AA) in 1 proteins; Carbohydrate-Binding Modules (CBM) in 8 proteins

GH1
  CFBP3840_02612 [SOS39657.1]
GH3
  CFBP3840_02008 (NagZ) [SOS39063.1]
  CFBP3840_01162 (BglX) [SOS38226.1]
  CFBP3840_02294 [SOS39342.1]
  CFBP3840_03648 [SOS40685.1]
GH5
  CFBP3840_00561 [SOS37636.1]
GH8
  CFBP3840_04454 (BcsZ) [SOS41476.1]
GH10
  CFBP3840_00664 [SOS37730.1]
GH13
  CFBP3840_02553 [SOS39598.1]
  CFBP3840_02335 [SOS39383.1]
  CFBP3840_02761 (GlgE) [SOS39806.1]
  CFBP3840_02332 (GlgX) (fragment) [SOS39380.1]
  CFBP3840_02760 [SOS39805.1]
GH15
  CFBP3840_02344 [SOS39392.1]
  CFBP3840_03029 [SOS40072.1]
GH18+CBM12
  CFBP3840_00398 [SOS37474.1]
GH19
  CFBP3840_02516 (fragment) [SOS39562.1]
  CFBP3840_00578 [SOS37653.1]
  CFBP3840_03454 [SOS40492.1]
  CFBP3840_02517 (fragment) [SOS39563.1]
GH23
  CFBP3840_01994 [SOS39049.1]
  CFBP3840_03309 [SOS40351.1]
  CFBP3840_04095 [SOS41119.1]
  CFBP3840_04013 (MltF) [SOS41038.1]
GH23+CBM50+CBM50+CBM50
  CFBP3840_03671 [SOS40708.1]
GH25
  CFBP3840_01691 [SOS38746.1]
GH28
  CFBP3840_01702 (Pgla1) [SOS38757.1]
  CFBP3840_03845 (Pgla2) [SOS40873.1]
GH32
  CFBP3840_00028 (SacA) [SOS37112.1]
GH33
  CFBP3840_01747 [SOS38802.1]
  CFBP3840_01756 [SOS38811.1]
GH39
  CFBP3840_01983 [SOS39038.1]
GH68
  CFBP3840_03263 (Lsc2) (fragment) [SOS40305.1]
  CFBP3840_01689 (Lsc1) [SOS38744.1]
  CFBP3840_04635 (Lsc3) [SOS41651.1]
GH73
  CFBP3840_01797 (FlgJ) [SOS38852.1]
GH77
  CFBP3840_02336 [SOS39384.1]
GH102
  CFBP3840_04458 [SOS41480.1]
GH103
  CFBP3840_00800 [SOS37866.1]
  CFBP3840_00794 (MltB) [SOS37860.1]
  CFBP3840_04670 [SOS41686.1]
GH128
  CFBP3840_02297 [SOS39345.1]
GH186
  CFBP3840_00061 (OpgD) [SOS37145.1]
  CFBP3840_05052 (OpgG) [SOS42057.1]
  CFBP3840_03446 (Opgd2) [SOS40484.1]
GHnc
  CFBP3840_P400034 [SOS43062.1]
  CFBP3840_P200082 [SOS42912.1]
  CFBP3840_P100084 [SOS42749.1]
  CFBP3840_P100128 [SOS42796.1]
  CFBP3840_04640 [SOS41656.1]
  CFBP3840_03732 [SOS40763.1]
  CFBP3840_00795 (RlpA) [SOS37861.1]
GT2
  CFBP3840_03210 (RfbN) [SOS40252.1]
  CFBP3840_01801 [SOS38856.1]
  CFBP3840_00037 [SOS37121.1]
  CFBP3840_02069 [SOS39124.1]
  CFBP3840_02065 [SOS39120.1]
  CFBP3840_04154 [SOS41178.1]
  CFBP3840_05051 (OpgH) [SOS42056.1]
  CFBP3840_04990 [SOS41995.1]
  CFBP3840_04456 (BcsA) [SOS41478.1]
  CFBP3840_04394 [SOS41417.1]
  CFBP3840_04249 (Alg8) [SOS41273.1]
GT2+GT2
  CFBP3840_01800 [SOS38855.1]
GT2+GT2+GTnc
  CFBP3840_01773 [SOS38828.1]
GT4
  CFBP3840_01981 [SOS39036.1]
  CFBP3840_01984 [SOS39039.1]
  CFBP3840_01982 [SOS39037.1]
  CFBP3840_02062 [SOS39117.1]
  CFBP3840_02064 [SOS39119.1]
  CFBP3840_02610 [SOS39655.1]
  CFBP3840_02063 [SOS39118.1]
  CFBP3840_01543 [SOS38606.1]
  CFBP3840_04901 (RfaG) [SOS41906.1]
  CFBP3840_04403 [SOS41426.1]
  CFBP3840_04893 [SOS41898.1]
  CFBP3840_04309 [SOS41333.1]
  CFBP3840_04384 [SOS41407.1]
GT4+GT4
  CFBP3840_04397 [SOS41420.1]
GT5
  CFBP3840_02338 (GlgA) [SOS39386.1]
GT9
  CFBP3840_04903 (RfaF) [SOS41908.1]
  CFBP3840_04902 (RfaC) [SOS41907.1]
GT19
  CFBP3840_03925 (LpxB) [SOS40950.1]
GT28
  CFBP3840_01058 (MurG) [SOS38122.1]
GT30
  CFBP3840_04880 (WaaA) [SOS41885.1]
GT35
  CFBP3840_05055 (GlgP) [SOS42060.1]
GT51
  CFBP3840_00428 (MtgA) [SOS37504.1]
  CFBP3840_00770 (PbpC) [SOS37836.1]
  CFBP3840_05023 (MrcA) [SOS42028.1]
  CFBP3840_04505 (MrcB) [SOS41522.1]
GT73
  CFBP3840_02753 [SOS39798.1]
GT104
  CFBP3840_01536 [SOS38599.1]
GT119
  CFBP3840_01057 (FtsW) [SOS38121.1]
  CFBP3840_00793 (MrdB) [SOS37859.1]
GTnc
  CFBP3840_02810 [SOS39855.1]
  CFBP3840_02328 [SOS39376.1]
PL1
  CFBP3840_01330 [SOS38393.1]
PL3
  CFBP3840_04099 [SOS41123.1]
PL5
  CFBP3840_04255 (AlgL) [SOS41279.1]
PL7
  CFBP3840_01913 [SOS38968.1]
  CFBP3840_04915 [SOS41920.1]
PL8
  CFBP3840_01417 (fragment) [SOS38480.1]
  CFBP3840_01418 (fragment) [SOS38481.1]
PL9
  CFBP3840_04489 [SOS41511.1]
CE4
  CFBP3840_03613 (Cda1) [SOS40650.1]
CE11
  CFBP3840_01064 (LpxC) [SOS38128.1]
AA10
  CFBP3840_02528 (fragment) [SOS39574.1]
CBM48+GH13
  CFBP3840_02333 (fragment) [SOS39381.1]
  CFBP3840_02337 [SOS39385.1]
  CFBP3840_02759 (GlgB) [SOS39804.1]
CBM50
  CFBP3840_03908 [SOS40933.1]
  CFBP3840_05487 [SOS42491.1]
  CFBP3840_04852 [SOS41857.1]

Together, these records describe Pseudomonas syringae isolate CFBP3840.